Menaquinone biosynthesis in Micromonospora rhizosphaerae

Class: Quinol/quinone metabolism. Proteins placed by automatic annotation (unreviewed entries).

Sub-pathway: menaquinol from 1,4-dihydroxy-2-naphthoate
Step 2 of 2: demethylmenaquinone methyltransferase (EC 2.1.1.163). Genes: menG (GA0070624_1221, A0A1C6RJ10)
  a 2-demethylmenaquinol + S-adenosyl-L-methionine = a menaquinol + S-adenosyl-L-homocysteine + H(+) [RHEA:42640]

Not placed at a step:
Member: futalosine hydrolase (EC 3.2.2.26). Genes: mqnB (GA0070624_1389, A0A1C6RLB7)
  futalosine + H2O = dehypoxanthine futalosine + hypoxanthine [RHEA:25904]
Member: 1,4-dihydroxy-2-naphthoyl-CoA synthase (EC 4.1.3.36). Genes: menB (GA0070624_5573, A0A1C6T450)
  2-succinylbenzoyl-CoA + H(+) = 1,4-dihydroxy-2-naphthoyl-CoA + H2O [RHEA:26562]
Member: aminodeoxyfutalosine synthase (EC 2.5.1.120). Genes: mqnE (GA0070624_1197, A0A1C6RIP8)
  3-[(1-carboxyvinyl)-oxy]benzoate + S-adenosyl-L-methionine + H2O = 6-amino-6-deoxyfutalosine + hydrogencarbonate + L-methionine + H(+) [RHEA:33075]
Member: cyclic dehypoxanthinyl futalosine synthase (EC 1.21.98.1). Genes: mqnC (GA0070624_1219, A0A1C6RJF1)
  dehypoxanthine futalosine + S-adenosyl-L-methionine = cyclic dehypoxanthinylfutalosinate + 5'-deoxyadenosine + L-methionine + H(+) [RHEA:33083]
Member: 5,8-dihydroxy-2-naphthoate synthase (EC 4.1.99.29). Genes: mqnD (GA0070624_1387, A0A1C6RL44)
  cyclic dehypoxanthinylfutalosinate = 1,4-dihydroxy-6-naphthoate + dihydroxyacetone [RHEA:33087]
Member: chorismate dehydratase (EC 4.2.1.151). Genes: mqnA (GA0070624_1211, A0A1C6RIY8)
  chorismate = 3-[(1-carboxyvinyl)-oxy]benzoate + H2O [RHEA:40051]
